Glyoxylate and dicarboxylate metabolism - Rickettsia asembonensis
KEGG pathway rase00630
Organism: Rickettsia asembonensis (Prokaryotes > Bacteria > Alphaproteobacteria > Rickettsia)
Derived from the reference map by orthology, which does not show that the pathway is active here.
Only part of this genome's gene assignments is listed here.
Class: Metabolism > Carbohydrate metabolism

[Reactions]
Glycine => Ammonia. Glycine + Tetrahydrofolate + NAD+ <=> 5,10-Methylenetetrahydrofolate + Ammonia + CO2 + NADH + H+ (R01221, EC 1.4.1.27). Catalysed by dihydrolipoyl dehydrogenase: PG979_001451.
